AGORA2 Klebsiella michiganensis 10 5242: Glycerophospholipid metabolism (part 1 of 2)
Organism: Klebsiella michiganensis 10 5242
190 reactions and 31 genes.
Reactions are grouped by the subsystem they have in other AGORA2 strains.

reaction | equation | compartment | EC | gene rule | PMID
AIHPDCOATA: 14-methyl-hexa-decanoyl-ACP[acyl-carrier-protein] transferase | 14-methyl-hexa-decanoyl-ACP + CoA ⇌ acyl carrier protein + fa12coa,Anteiso-C17:0 CoA Anteisoheptadecanoyl-CoA | cytoplasm | 2.3.1.180 | Klebsiella_michiganensis_10_5242__.RAST.CDS.1138 or Klebsiella_michiganensis_10_5242__.RAST.CDS.1912 | -
2MBCOATA: 2-methylbutanoyl-CoA[acyl-carrier-protein] transferase | 2-methylbutanoyl-CoA(4-) + acyl carrier protein ⇌ 2-methylbutanoyl-ACP,2-methylbutyryl-ACP + CoA | cytoplasm | 2.3.1.180 | Klebsiella_michiganensis_10_5242__.RAST.CDS.1912 or Klebsiella_michiganensis_10_5242__.RAST.CDS.1138 | -
AIPDCOATA: 12-methyl-tetra-decanoyl-ACP[acyl-carrier-protein] transferase | 12-methyl-tetra-decanoyl-ACP + CoA ⇌ acyl carrier protein + fa4coa,Anteiso-C15:0 CoA Anteisopentadecanoyl-CoA | cytoplasm | 2.3.1.180 | Klebsiella_michiganensis_10_5242__.RAST.CDS.1138 or Klebsiella_michiganensis_10_5242__.RAST.CDS.1912 | -
IBCOATA: 2-methylpropionyl-CoA[acyl-carrier-protein] transferase | acyl carrier protein + isobutyryl-CoA(4-) ⇌ 2-methylpropionyl-ACP,isobutyryl-ACP + CoA | cytoplasm | 2.3.1.180 | Klebsiella_michiganensis_10_5242__.RAST.CDS.1138 or Klebsiella_michiganensis_10_5242__.RAST.CDS.1912 | -
IHDCOATA: 14-methyl-pentadecanoyl-ACP[acyl-carrier-protein] transferase | 14-methyl-pentadecanoyl-ACP + CoA ⇌ acyl carrier protein + fa6coa,Iso-C16:0 CoA Isohexadecanoyl-CoA | cytoplasm | 2.3.1.180 | Klebsiella_michiganensis_10_5242__.RAST.CDS.1912 or Klebsiella_michiganensis_10_5242__.RAST.CDS.1138 | -
IHPDCOATA: 15-methyl-hexa-decanoyl-ACP[acyl-carrier-protein] transferase | 15-methyl-hexa-decanoyl-ACP + CoA ⇌ acyl carrier protein + fa11coa, Iso-C17:0 CoA Isoheptadecanoyl-CoA | cytoplasm | 2.3.1.180 | Klebsiella_michiganensis_10_5242__.RAST.CDS.1138 or Klebsiella_michiganensis_10_5242__.RAST.CDS.1912 | -
IPDCOATA: 13-methyl-tetra-decanoyl-ACP[acyl-carrier-protein] transferase | 13-methyl-tetra-decanoyl-ACP + CoA ⇌ acyl carrier protein + fa3coa,Iso-C15:0 CoA Isopentadecanoyl-CoA | cytoplasm | 2.3.1.180 | Klebsiella_michiganensis_10_5242__.RAST.CDS.1912 or Klebsiella_michiganensis_10_5242__.RAST.CDS.1138 | -
ITDCOATA: 12-methyl-tridecanoyl-ACP[acyl-carrier-protein] transferase | 12-methyl-tridecanoyl-ACP + CoA ⇌ acyl carrier protein + fa1coa,Iso-C14:0 CoA Isotetradecanoyl-CoA | cytoplasm | 2.3.1.180 | Klebsiella_michiganensis_10_5242__.RAST.CDS.1138 or Klebsiella_michiganensis_10_5242__.RAST.CDS.1912 | -
IVCOATA: 3-methylbutanoyl-CoA[acyl-carrier-protein] transferase | acyl carrier protein + Isovaleryl-CoA ⇌ 3-methylbutanoyl-ACP,isovaleryl-ACP + CoA | cytoplasm | 2.3.1.180 | Klebsiella_michiganensis_10_5242__.RAST.CDS.1912 or Klebsiella_michiganensis_10_5242__.RAST.CDS.1138 | -
PMTCOATA: hexadecanoyl-ACP[acyl-carrier-protein] transferase | CoA + Palmitoyl-ACP (n-C16:0ACP) ⇌ acyl carrier protein + Palmitoyl-CoA (n-C16:0CoA) | cytoplasm | 2.3.1.180 | Klebsiella_michiganensis_10_5242__.RAST.CDS.1912 or Klebsiella_michiganensis_10_5242__.RAST.CDS.1138 | -
STCOATA: stearyl-ACP[acyl-carrier-protein] transferase | CoA + Octadecanoyl-ACP (n-C18:0ACP) ⇌ acyl carrier protein + Stearoyl-CoA (n-C18:0CoA) | cytoplasm | 2.3.1.180 | Klebsiella_michiganensis_10_5242__.RAST.CDS.1138 or Klebsiella_michiganensis_10_5242__.RAST.CDS.1912 | -
TDCOATA: tetradecanoyl-ACP[acyl-carrier-protein] transferase | CoA + Myristoyl-ACP (n-C14:0ACP) ⇌ acyl carrier protein + Tetradecanoyl-CoA (n-C14:0CoA) | cytoplasm | 2.3.1.180 | Klebsiella_michiganensis_10_5242__.RAST.CDS.1138 or Klebsiella_michiganensis_10_5242__.RAST.CDS.1912 | -
ACOAAGPAT140: myristoyl-1-acylglycerol-3-phosphate O-acyltransferase | 1-tetradecanoyl-sn-glycerol 3-phosphate + Tetradecanoyl-CoA (n-C14:0CoA) → CoA + 1,2-ditetradecanoyl-sn-glycerol 3-phosphate | cytoplasm | 2.3.1.51 | Klebsiella_michiganensis_10_5242__.RAST.CDS.3643 | -
DASYN140: CDP-diacylglycerol synthetase (n-C14:0) | CTP + H+ + 1,2-ditetradecanoyl-sn-glycerol 3-phosphate → CDP-1,2-ditetradecanoylglycerol + Diphosphate | cytoplasm | 2.7.7.41 | Klebsiella_michiganensis_10_5242__.RAST.CDS.5376 | -
CDAPPA140: CDP-Diacylglycerol pyrophostatase (n-C14:0) | CDP-1,2-ditetradecanoylglycerol + H2O → CMP + 2 H+ + 1,2-ditetradecanoyl-sn-glycerol 3-phosphate | cytoplasm | 3.6.1.26 | Klebsiella_michiganensis_10_5242__.RAST.CDS.4275 | -
PGSA140: Phosphatidylglycerol synthase (n-C14:0) | CDP-1,2-ditetradecanoylglycerol + Glycerol 3-phosphate → CMP + H+ + Phosphatidylglycerophosphate (ditetradecanoyl, n-C14:0) | cytoplasm | 2.7.8.5 | Klebsiella_michiganensis_10_5242__.RAST.CDS.2418 | -
PGPP140: phosphatidylglycerol phosphate phosphatase (n-C14:0) | H2O + Phosphatidylglycerophosphate (ditetradecanoyl, n-C14:0) → Phosphatidylglycerol (ditetradecanoyl, n-C14:0) + phosphate | cytoplasm | 3.1.3.27 | Klebsiella_michiganensis_10_5242__.RAST.CDS.190 or Klebsiella_michiganensis_10_5242__.RAST.CDS.1289 | -
CLPNS140: myristoyl-cardiolipin synthase | 2 Phosphatidylglycerol (ditetradecanoyl, n-C14:0) ⇌ cardiolipin (tetratetradecanoyl, n-C14:0) + Glycerol | cytoplasm | 2.7.8.- | Klebsiella_michiganensis_10_5242__.RAST.CDS.2188 or Klebsiella_michiganensis_10_5242__.RAST.CDS.669 | -
CLPNS160: palmitoyl-cardiolipin synthase | 2 Phosphatidylglycerol (dihexadecanoyl, n-C16:0) ⇌ cardiolipin (tetrahexadecanoyl, n-C16:0) + Glycerol | cytoplasm | 2.7.8.- | Klebsiella_michiganensis_10_5242__.RAST.CDS.669 or Klebsiella_michiganensis_10_5242__.RAST.CDS.2188 | -
CLPNS180: stearoyl-cardiolipin synthase | 2 Phosphatidylglycerol (dioctadecanoyl, n-C18:0) ⇌ cardiolipin (tetraoctadecanoyl, n-C18:0) + Glycerol | cytoplasm | 2.7.8.- | Klebsiella_michiganensis_10_5242__.RAST.CDS.669 or Klebsiella_michiganensis_10_5242__.RAST.CDS.2188 | -
CLPNSAI15: anteisopentadecanoyl-cardiolipin synthase | 2 Phosphatidylglycerol (12-methyl-tetradecanoyl, anteiso-C15) ⇌ cardiolipin (12-methyl-tetradecanoyl, anteiso-C15) + Glycerol | cytoplasm | 2.7.8.- | Klebsiella_michiganensis_10_5242__.RAST.CDS.669 or Klebsiella_michiganensis_10_5242__.RAST.CDS.2188 | -
CLPNSAI17: anteisoheptadecanoyl-cardiolipin synthase | 2 Phosphatidylglycerol (14-methyl-hexadecanoyl, anteiso-C17) ⇌ cardiolipin (14-methyl-hexadecanoyl, anteiso-C17) + Glycerol | cytoplasm | 2.7.8.- | Klebsiella_michiganensis_10_5242__.RAST.CDS.2188 or Klebsiella_michiganensis_10_5242__.RAST.CDS.669 | -
CLPNSI14: isotetradecanoyl-cardiolipin synthase | 2 Phosphatidylglycerol (12-methyltridecanoyl, iso-C14) ⇌ cardiolipin (12-methyl-tridecanoyl, iso-C14) + Glycerol | cytoplasm | 2.7.8.- | Klebsiella_michiganensis_10_5242__.RAST.CDS.669 or Klebsiella_michiganensis_10_5242__.RAST.CDS.2188 | -
CLPNSI15: isopentadecanoyl-cardiolipin synthase | 2 Phosphatidylglycerol (13-methyltetradecanoyl, iso-C15) ⇌ cardiolipin (13-methyl-tetradecanoyl, iso-C15) + Glycerol | cytoplasm | 2.7.8.- | Klebsiella_michiganensis_10_5242__.RAST.CDS.2188 or Klebsiella_michiganensis_10_5242__.RAST.CDS.669 | -
CLPNSI16: isohexadecanoyl-cardiolipin synthase | 2 Phosphatidylglycerol (14-methylpentadecanoyl, iso-C16) ⇌ cardiolipin (14-methyl-pentadecanoyl, iso-C16) + Glycerol | cytoplasm | 2.7.8.- | Klebsiella_michiganensis_10_5242__.RAST.CDS.2188 or Klebsiella_michiganensis_10_5242__.RAST.CDS.669 | -
CLPNSI17: isoheptadecanoyl-cardiolipin synthase | 2 Phosphatidylglycerol (15-methyl-hexadecanoyl, iso-C17) ⇌ cardiolipin (15-methyl-hexadecanoyl, iso-C17) + Glycerol | cytoplasm | 2.7.8.- | Klebsiella_michiganensis_10_5242__.RAST.CDS.669 or Klebsiella_michiganensis_10_5242__.RAST.CDS.2188 | -
GLYCDx: Glycerol dehydrogenase | Glycerol + NAD+ → glycerone + H+ + NADH | cytoplasm | 1.1.1.6 | Klebsiella_michiganensis_10_5242__.RAST.CDS.5452 or Klebsiella_michiganensis_10_5242__.RAST.CDS.4559 or Klebsiella_michiganensis_10_5242__.RAST.CDS.3724 or Klebsiella_michiganensis_10_5242__.RAST.CDS.469 | -
DHAK: dihydroxyacetone kinase | ATP + glycerone → ADP + Dihydroxyacetone phosphate + H+ | cytoplasm | 2.7.1.29 | Klebsiella_michiganensis_10_5242__.RAST.CDS.3728 | -
ALKP: Alkaline Phosphatase | Dihydroxyacetone phosphate + H2O → glycerone + phosphate | cytoplasm | 3.1.3.1 | Klebsiella_michiganensis_10_5242__.RAST.CDS.148 | -
G3PD1: Glycerol-3-Phosphate Dehydrogenase (NAD) | Glycerol 3-phosphate + NAD+ ⇌ Dihydroxyacetone phosphate + H+ + NADH | cytoplasm | 1.1.1.94 | Klebsiella_michiganensis_10_5242__.RAST.CDS.4225 | -
GLYK: Glycerol Kinase | ATP + Glycerol → ADP + Glycerol 3-phosphate + H+ | cytoplasm | 2.7.1.30 | Klebsiella_michiganensis_10_5242__.RAST.CDS.4279 | -
G3PAT120: glycerol-3-phosphate acyltransferase (C12:0) | Dodecanoyl-ACP (n-C12:0ACP) + Glycerol 3-phosphate → 1-acyl-sn-glycerol 3-phosphate(2-) + acyl carrier protein | cytoplasm | 2.3.1.15 | Klebsiella_michiganensis_10_5242__.RAST.CDS.4749 or (Klebsiella_michiganensis_10_5242__.RAST.CDS.3671 and Klebsiella_michiganensis_10_5242__.RAST.CDS.1136) | -
AGPAT120: 1-tetradecanoyl-sn-glycerol 3-phosphate O-acyltransferase (n-C12:0) | 1-acyl-sn-glycerol 3-phosphate(2-) + Dodecanoyl-ACP (n-C12:0ACP) → acyl carrier protein + 1,2-didodecanoyl-sn-glycerol 3-phosphate | cytoplasm | 2.3.1.51 | Klebsiella_michiganensis_10_5242__.RAST.CDS.3643 | -
DASYN120: CDP-diacylglycerol synthetase (n-C12:0) | CTP + H+ + 1,2-didodecanoyl-sn-glycerol 3-phosphate → CDP-1,2-didodecanoylglycerol + Diphosphate | cytoplasm | 2.7.7.41 | Klebsiella_michiganensis_10_5242__.RAST.CDS.5376 | -
CDAPPA120: CDP-Diacylglycerol pyrophostatase (n-C12:0) | CDP-1,2-didodecanoylglycerol + H2O → CMP + 2 H+ + 1,2-didodecanoyl-sn-glycerol 3-phosphate | cytoplasm | 3.6.1.26 | Klebsiella_michiganensis_10_5242__.RAST.CDS.4275 | -
PGSA120: Phosphatidylglycerol synthase (n-C12:0) | CDP-1,2-didodecanoylglycerol + Glycerol 3-phosphate → CMP + H+ + Phosphatidylglycerophosphate (didodecanoyl, n-C12:0) | cytoplasm | 2.7.8.5 | Klebsiella_michiganensis_10_5242__.RAST.CDS.2418 | -
PGPP120: phosphatidylglycerol phosphate phosphatase (n-C14:0) | H2O + Phosphatidylglycerophosphate (didodecanoyl, n-C12:0) → Phosphatidylglycerol (didodecanoyl, n-C12:0) + phosphate | cytoplasm | 3.1.3.27 | Klebsiella_michiganensis_10_5242__.RAST.CDS.190 or Klebsiella_michiganensis_10_5242__.RAST.CDS.1289 | -
PSSA120: Phosphatidylserine syntase (n-C12:0) | CDP-1,2-didodecanoylglycerol + L-serine → CMP + H+ + phosphatidylserine (didodecanoyl, n-C12:0) | cytoplasm | 2.7.8.8 | Klebsiella_michiganensis_10_5242__.RAST.CDS.3069 | -
PSD120: Phosphatidylserine decarboxylase (n-C12:0) | H+ + phosphatidylserine (didodecanoyl, n-C12:0) → CO2 + phosphatidylethanolamine (didodecanoyl, n-C12:0) | cytoplasm | 4.1.1.65 | Klebsiella_michiganensis_10_5242__.RAST.CDS.4865 | -
LPLIPAL1A120: Lysophospholipase L1 (2-acylglycerophosphotidate, n-C12:0) | 1-acyl-sn-glycerol 3-phosphate(2-) + H2O → laurate + Glycerol 3-phosphate + H+ | cytoplasm | 3.1.1.5 | Klebsiella_michiganensis_10_5242__.RAST.CDS.4639 | -
G3PAT140: glycerol-3-phosphate acyltransferase (C14:0) | Glycerol 3-phosphate + Myristoyl-ACP (n-C14:0ACP) → 1-tetradecanoyl-sn-glycerol 3-phosphate + acyl carrier protein | cytoplasm | 2.3.1.15 | Klebsiella_michiganensis_10_5242__.RAST.CDS.4749 or (Klebsiella_michiganensis_10_5242__.RAST.CDS.1136 and Klebsiella_michiganensis_10_5242__.RAST.CDS.3671) | -
AGPAT140: 1-tetradecanoyl-sn-glycerol 3-phosphate O-acyltransferase (n-C14:0) | 1-tetradecanoyl-sn-glycerol 3-phosphate + Myristoyl-ACP (n-C14:0ACP) → acyl carrier protein + 1,2-ditetradecanoyl-sn-glycerol 3-phosphate | cytoplasm | 2.3.1.51 | Klebsiella_michiganensis_10_5242__.RAST.CDS.3643 | -
LPLIPAL1A140: Lysophospholipase L1 (2-acylglycerophosphotidate, n-C14:0) | 1-tetradecanoyl-sn-glycerol 3-phosphate + H2O → Glycerol 3-phosphate + H+ + tetradecanoate (n-C14:0) | cytoplasm | 3.1.1.5 | Klebsiella_michiganensis_10_5242__.RAST.CDS.4639 | -
G3PAT141: glycerol-3-phosphate acyltransferase (C14:1) | Glycerol 3-phosphate + cis-tetradec-7-enoyl-[acyl-carrier protein] (n-C14:1) → 1-tetradec-7-enoyl-sn-glycerol 3-phosphate + acyl carrier protein | cytoplasm | 2.3.1.15 | Klebsiella_michiganensis_10_5242__.RAST.CDS.4749 or (Klebsiella_michiganensis_10_5242__.RAST.CDS.3671 and Klebsiella_michiganensis_10_5242__.RAST.CDS.1136) | -
AGPAT141: 1-tetradec-7-enoyl-sn-glycerol 3-phosphate O-acyltransferase (n-C14:1) | 1-tetradec-7-enoyl-sn-glycerol 3-phosphate + cis-tetradec-7-enoyl-[acyl-carrier protein] (n-C14:1) → acyl carrier protein + 1,2-ditetradec-7-enoyl-sn-glycerol 3-phosphate | cytoplasm | 2.3.1.51 | Klebsiella_michiganensis_10_5242__.RAST.CDS.3643 | -
DASYN141: CDP-diacylglycerol synthetase (n-C14:1) | CTP + H+ + 1,2-ditetradec-7-enoyl-sn-glycerol 3-phosphate → CDP-1,2-ditetradec-7-enoylglycerol + Diphosphate | cytoplasm | 2.7.7.41 | Klebsiella_michiganensis_10_5242__.RAST.CDS.5376 | -
CDAPPA141: CDP-Diacylglycerol pyrophostatase (n-C14:1) | CDP-1,2-ditetradec-7-enoylglycerol + H2O → CMP + 2 H+ + 1,2-ditetradec-7-enoyl-sn-glycerol 3-phosphate | cytoplasm | 3.6.1.26 | Klebsiella_michiganensis_10_5242__.RAST.CDS.4275 | -
PGSA141: Phosphatidylglycerol synthase (n-C14:1) | CDP-1,2-ditetradec-7-enoylglycerol + Glycerol 3-phosphate → CMP + H+ + Phosphatidylglycerophosphate (ditetradec-7-enoyl, n-C14:1) | cytoplasm | 2.7.8.5 | Klebsiella_michiganensis_10_5242__.RAST.CDS.2418 | -
PGPP141: phosphatidylglycerol phosphate phosphatase (n-C14:1) | H2O + Phosphatidylglycerophosphate (ditetradec-7-enoyl, n-C14:1) → Phosphatidylglycerol (ditetradec-7-enoyl, n-C14:1) + phosphate | cytoplasm | 3.1.3.27 | Klebsiella_michiganensis_10_5242__.RAST.CDS.190 or Klebsiella_michiganensis_10_5242__.RAST.CDS.1289 | -
PSSA141: Phosphatidylserine syntase (n-C14:1) | CDP-1,2-ditetradec-7-enoylglycerol + L-serine → CMP + H+ + phosphatidylserine (ditetradec-7-enoyl, n-C14:1) | cytoplasm | 2.7.8.8 | Klebsiella_michiganensis_10_5242__.RAST.CDS.3069 | -
PSD141: Phosphatidylserine decarboxylase (n-C14:1) | H+ + phosphatidylserine (ditetradec-7-enoyl, n-C14:1) → CO2 + phosphatidylethanolamine (ditetradec-7-enoyl, n-C14:1) | cytoplasm | 4.1.1.65 | Klebsiella_michiganensis_10_5242__.RAST.CDS.4865 | -
LPLIPAL1A141: Lysophospholipase L1 (2-acylglycerophosphotidate, n-C14:1) | 1-tetradec-7-enoyl-sn-glycerol 3-phosphate + H2O → Glycerol 3-phosphate + H+ + tetradecenoate (n-C14:1) | cytoplasm | 3.1.1.5 | Klebsiella_michiganensis_10_5242__.RAST.CDS.4639 | -
G3PAT160: glycerol-3-phosphate acyltransferase (C16:0) | Glycerol 3-phosphate + Palmitoyl-ACP (n-C16:0ACP) → 1-hexadecanoyl-sn-glycerol 3-phosphate + acyl carrier protein | cytoplasm | 2.3.1.15 | Klebsiella_michiganensis_10_5242__.RAST.CDS.4749 or (Klebsiella_michiganensis_10_5242__.RAST.CDS.3671 and Klebsiella_michiganensis_10_5242__.RAST.CDS.1136) | -
ACOAAGPAT160: palmitoyl-1-acylglycerol-3-phosphate O-acyltransferase | 1-hexadecanoyl-sn-glycerol 3-phosphate + Palmitoyl-CoA (n-C16:0CoA) → CoA + 1,2-dihexadecanoyl-sn-glycerol 3-phosphate | cytoplasm | 2.3.1.51 | Klebsiella_michiganensis_10_5242__.RAST.CDS.3643 | -
DASYN160: CDP-diacylglycerol synthetase (n-C16:0) | CTP + H+ + 1,2-dihexadecanoyl-sn-glycerol 3-phosphate → CDP-1,2-dihexadecanoylglycerol + Diphosphate | cytoplasm | 2.7.7.41 | Klebsiella_michiganensis_10_5242__.RAST.CDS.5376 | -
CDAPPA160: CDP-Diacylglycerol pyrophostatase (n-C16:0) | CDP-1,2-dihexadecanoylglycerol + H2O → CMP + 2 H+ + 1,2-dihexadecanoyl-sn-glycerol 3-phosphate | cytoplasm | 3.6.1.26 | Klebsiella_michiganensis_10_5242__.RAST.CDS.4275 | -
PGSA160: Phosphatidylglycerol synthase (n-C16:0) | CDP-1,2-dihexadecanoylglycerol + Glycerol 3-phosphate → CMP + H+ + Phosphatidylglycerophosphate (dihexadecanoyl, n-C16:0) | cytoplasm | 2.7.8.5 | Klebsiella_michiganensis_10_5242__.RAST.CDS.2418 | -
PGPP160: phosphatidylglycerol phosphate phosphatase (n-C16:0) | H2O + Phosphatidylglycerophosphate (dihexadecanoyl, n-C16:0) → Phosphatidylglycerol (dihexadecanoyl, n-C16:0) + phosphate | cytoplasm | 3.1.3.27 | Klebsiella_michiganensis_10_5242__.RAST.CDS.190 or Klebsiella_michiganensis_10_5242__.RAST.CDS.1289 | -
PSSA160: Phosphatidylserine syntase (n-C16:0) | CDP-1,2-dihexadecanoylglycerol + L-serine → CMP + H+ + phosphatidylserine (dihexadecanoyl, n-C16:0) | cytoplasm | 2.7.8.8 | Klebsiella_michiganensis_10_5242__.RAST.CDS.3069 | -
PSD160: Phosphatidylserine decarboxylase (n-C16:0) | H+ + phosphatidylserine (dihexadecanoyl, n-C16:0) → CO2 + phosphatidylethanolamine (dihexadecanoyl, n-C16:0) | cytoplasm | 4.1.1.65 | Klebsiella_michiganensis_10_5242__.RAST.CDS.4865 | -
AGPAT160: 1-hexadecanoyl-sn-glycerol 3-phosphate O-acyltransferase (n-C16:0) | 1-hexadecanoyl-sn-glycerol 3-phosphate + Palmitoyl-ACP (n-C16:0ACP) → acyl carrier protein + 1,2-dihexadecanoyl-sn-glycerol 3-phosphate | cytoplasm | 2.3.1.51 | Klebsiella_michiganensis_10_5242__.RAST.CDS.3643 | -
LPLIPAL1A160: Lysophospholipase L1 (2-acylglycerophosphotidate, n-C16:0) | 1-hexadecanoyl-sn-glycerol 3-phosphate + H2O → Glycerol 3-phosphate + H+ + Hexadecanoate (n-C16:0) | cytoplasm | 3.1.1.5 | Klebsiella_michiganensis_10_5242__.RAST.CDS.4639 | -
G3PAT161: glycerol-3-phosphate acyltransferase (C16:1) | Glycerol 3-phosphate + cis-hexadec-9-enoyl-[acyl-carrier protein] (n-C16:1) → 1-hexadec-9-enoyl-sn-glycerol 3-phosphate + acyl carrier protein | cytoplasm | 2.3.1.15 | Klebsiella_michiganensis_10_5242__.RAST.CDS.4749 or (Klebsiella_michiganensis_10_5242__.RAST.CDS.1136 and Klebsiella_michiganensis_10_5242__.RAST.CDS.3671) | -
AGPAT161: 1-hexadec-7-enoyl-sn-glycerol 3-phosphate O-acyltransferase (n-C16:1) | 1-hexadec-9-enoyl-sn-glycerol 3-phosphate + cis-hexadec-9-enoyl-[acyl-carrier protein] (n-C16:1) → acyl carrier protein + 1,2-dihexadec-9-enoyl-sn-glycerol 3-phosphate | cytoplasm | 2.3.1.51 | Klebsiella_michiganensis_10_5242__.RAST.CDS.3643 | -
DASYN161: CDP-diacylglycerol synthetase (n-C16:1) | CTP + H+ + 1,2-dihexadec-9-enoyl-sn-glycerol 3-phosphate → CDP-1,2-dihexadec-9-enoylglycerol + Diphosphate | cytoplasm | 2.7.7.41 | Klebsiella_michiganensis_10_5242__.RAST.CDS.5376 | -
CDAPPA161: CDP-Diacylglycerol pyrophostatase (n-C16:1) | CDP-1,2-dihexadec-9-enoylglycerol + H2O → CMP + 2 H+ + 1,2-dihexadec-9-enoyl-sn-glycerol 3-phosphate | cytoplasm | 3.6.1.26 | Klebsiella_michiganensis_10_5242__.RAST.CDS.4275 | -
PGSA161: Phosphatidylglycerol synthase (n-C16:1) | CDP-1,2-dihexadec-9-enoylglycerol + Glycerol 3-phosphate → CMP + H+ + Phosphatidylglycerophosphate (dihexadec-9-enoyl, n-C16:1) | cytoplasm | 2.7.8.5 | Klebsiella_michiganensis_10_5242__.RAST.CDS.2418 | -
PGPP161: phosphatidylglycerol phosphate phosphatase (n-C16:1) | H2O + Phosphatidylglycerophosphate (dihexadec-9-enoyl, n-C16:1) → Phosphatidylglycerol (dihexadec-9-enoyl, n-C16:1) + phosphate | cytoplasm | 3.1.3.27 | Klebsiella_michiganensis_10_5242__.RAST.CDS.190 or Klebsiella_michiganensis_10_5242__.RAST.CDS.1289 | -
PSSA161: Phosphatidylserine syntase (n-C16:1) | CDP-1,2-dihexadec-9-enoylglycerol + L-serine → CMP + H+ + phosphatidylserine (dihexadec-9-enoyl, n-C16:1) | cytoplasm | 2.7.8.8 | Klebsiella_michiganensis_10_5242__.RAST.CDS.3069 | -
PSD161: Phosphatidylserine decarboxylase (n-C16:1) | H+ + phosphatidylserine (dihexadec-9-enoyl, n-C16:1) → CO2 + phosphatidylethanolamine (dihexadec-9enoyl, n-C16:1) | cytoplasm | 4.1.1.65 | Klebsiella_michiganensis_10_5242__.RAST.CDS.4865 | -
LPLIPAL1A161: Lysophospholipase L1 (2-acylglycerophosphotidate, n-C16:1) | 1-hexadec-9-enoyl-sn-glycerol 3-phosphate + H2O → Glycerol 3-phosphate + H+ + Hexadecenoate (n-C16:1) | cytoplasm | 3.1.1.5 | Klebsiella_michiganensis_10_5242__.RAST.CDS.4639 | -
G3PAT180: glycerol-3-phosphate acyltransferase (C18:0) | Glycerol 3-phosphate + Octadecanoyl-ACP (n-C18:0ACP) → 1-octadecanoyl-sn-glycerol 3-phosphate + acyl carrier protein | cytoplasm | 2.3.1.15 | Klebsiella_michiganensis_10_5242__.RAST.CDS.4749 or (Klebsiella_michiganensis_10_5242__.RAST.CDS.3671 and Klebsiella_michiganensis_10_5242__.RAST.CDS.1136) | -
ACOAAGPAT180: stearoyl-1-acylglycerol-3-phosphate O-acyltransferase | 1-octadecanoyl-sn-glycerol 3-phosphate + Stearoyl-CoA (n-C18:0CoA) → CoA + 1,2-dioctadecanoyl-sn-glycerol 3-phosphate | cytoplasm | 2.3.1.51 | Klebsiella_michiganensis_10_5242__.RAST.CDS.3643 | -
DASYN180: CDP-diacylglycerol synthetase (n-C18:0) | CTP + H+ + 1,2-dioctadecanoyl-sn-glycerol 3-phosphate → CDP-1,2-dioctadecanoylglycerol + Diphosphate | cytoplasm | 2.7.7.41 | Klebsiella_michiganensis_10_5242__.RAST.CDS.5376 | -
CDAPPA180: CDP-Diacylglycerol pyrophostatase (n-C18:0) | CDP-1,2-dioctadecanoylglycerol + H2O → CMP + 2 H+ + 1,2-dioctadecanoyl-sn-glycerol 3-phosphate | cytoplasm | 3.6.1.26 | Klebsiella_michiganensis_10_5242__.RAST.CDS.4275 | -
PGSA180: Phosphatidylglycerol synthase (n-C18:0) | CDP-1,2-dioctadecanoylglycerol + Glycerol 3-phosphate → CMP + H+ + Phosphatidylglycerophosphate (dioctadecanoyl, n-C18:0) | cytoplasm | 2.7.8.5 | Klebsiella_michiganensis_10_5242__.RAST.CDS.2418 | -
PGPP180: phosphatidylglycerol phosphate phosphatase (n-C18:0) | H2O + Phosphatidylglycerophosphate (dioctadecanoyl, n-C18:0) → Phosphatidylglycerol (dioctadecanoyl, n-C18:0) + phosphate | cytoplasm | 3.1.3.27 | Klebsiella_michiganensis_10_5242__.RAST.CDS.190 or Klebsiella_michiganensis_10_5242__.RAST.CDS.1289 | -
PSSA180: Phosphatidylserine syntase (n-C18:0) | CDP-1,2-dioctadecanoylglycerol + L-serine → CMP + H+ + phosphatidylserine (dioctadecanoyl, n-C18:0) | cytoplasm | 2.7.8.8 | Klebsiella_michiganensis_10_5242__.RAST.CDS.3069 | -
PSD180: Phosphatidylserine decarboxylase (n-C18:0) | H+ + phosphatidylserine (dioctadecanoyl, n-C18:0) → CO2 + phosphatidylethanolamine (dioctadecanoyl, n-C18:0) | cytoplasm | 4.1.1.65 | Klebsiella_michiganensis_10_5242__.RAST.CDS.4865 | -
AGPAT180: 1-octadecanoyl-sn-glycerol 3-phosphate O-acyltransferase (n-C18:0) | 1-octadecanoyl-sn-glycerol 3-phosphate + Octadecanoyl-ACP (n-C18:0ACP) → acyl carrier protein + 1,2-dioctadecanoyl-sn-glycerol 3-phosphate | cytoplasm | 2.3.1.51 | Klebsiella_michiganensis_10_5242__.RAST.CDS.3643 | -
LPLIPAL1A180: Lysophospholipase L1 (2-acylglycerophosphotidate, n-C18:0) | 1-octadecanoyl-sn-glycerol 3-phosphate + H2O → Glycerol 3-phosphate + H+ + octadecanoate (n-C18:0) | cytoplasm | 3.1.1.5 | Klebsiella_michiganensis_10_5242__.RAST.CDS.4639 | -
G3PAT181: glycerol-3-phosphate acyltransferase (C18:1) | Glycerol 3-phosphate + cis-octadec-11-enoyl-[acyl-carrier protein] (n-C18:1) → 1-octadec-11-enoyl-sn-glycerol 3-phosphate + acyl carrier protein | cytoplasm | 2.3.1.15 | Klebsiella_michiganensis_10_5242__.RAST.CDS.4749 or (Klebsiella_michiganensis_10_5242__.RAST.CDS.3671 and Klebsiella_michiganensis_10_5242__.RAST.CDS.1136) | -
AGPAT181: 1-octadec-7-enoyl-sn-glycerol 3-phosphate O-acyltransferase (n-C18:1) | 1-octadec-11-enoyl-sn-glycerol 3-phosphate + cis-octadec-11-enoyl-[acyl-carrier protein] (n-C18:1) → acyl carrier protein + 1,2-dioctadec-11-enoyl-sn-glycerol 3-phosphate | cytoplasm | 2.3.1.51 | Klebsiella_michiganensis_10_5242__.RAST.CDS.3643 | -
DASYN181: CDP-diacylglycerol synthetase (n-C18:1) | CTP + H+ + 1,2-dioctadec-11-enoyl-sn-glycerol 3-phosphate → CDP-1,2-dioctadec-11-enoylglycerol + Diphosphate | cytoplasm | 2.7.7.41 | Klebsiella_michiganensis_10_5242__.RAST.CDS.5376 | -
CDAPPA181: CDP-Diacylglycerol pyrophostatase (n-C18:1) | CDP-1,2-dioctadec-11-enoylglycerol + H2O → CMP + 2 H+ + 1,2-dioctadec-11-enoyl-sn-glycerol 3-phosphate | cytoplasm | 3.6.1.26 | Klebsiella_michiganensis_10_5242__.RAST.CDS.4275 | -
PGSA181: Phosphatidylglycerol synthase (n-C18:1) | CDP-1,2-dioctadec-11-enoylglycerol + Glycerol 3-phosphate → CMP + H+ + Phosphatidylglycerophosphate (dioctadec-11-enoyl, n-C18:1) | cytoplasm | 2.7.8.5 | Klebsiella_michiganensis_10_5242__.RAST.CDS.2418 | -
PGPP181: phosphatidylglycerol phosphate phosphatase (n-C18:1) | H2O + Phosphatidylglycerophosphate (dioctadec-11-enoyl, n-C18:1) → Phosphatidylglycerol (dioctadec-11-enoyl, n-C18:1) + phosphate | cytoplasm | 3.1.3.27 | Klebsiella_michiganensis_10_5242__.RAST.CDS.190 or Klebsiella_michiganensis_10_5242__.RAST.CDS.1289 | -
PSSA181: Phosphatidylserine syntase (n-C18:1) | CDP-1,2-dioctadec-11-enoylglycerol + L-serine → CMP + H+ + phosphatidylserine (dioctadec-11-enoyl, n-C18:1) | cytoplasm | 2.7.8.8 | Klebsiella_michiganensis_10_5242__.RAST.CDS.3069 | -
PSD181: Phosphatidylserine decarboxylase (n-C18:1) | H+ + phosphatidylserine (dioctadec-11-enoyl, n-C18:1) → CO2 + phosphatidylethanolamine (dioctadec-11-enoyl, n-C18:1) | cytoplasm | 4.1.1.65 | Klebsiella_michiganensis_10_5242__.RAST.CDS.4865 | -
LPLIPAL1A181: Lysophospholipase L1 (2-acylglycerophosphotidate, n-C18:1) | 1-octadec-11-enoyl-sn-glycerol 3-phosphate + H2O → Glycerol 3-phosphate + H+ + octadecenoate (n-C18:1) | cytoplasm | 3.1.1.5 | Klebsiella_michiganensis_10_5242__.RAST.CDS.4639 | -
G3PATAI15: anteisopentadecanoyl-glycerol-3-phosphate O-acyltransferase | fa4coa,Anteiso-C15:0 CoA Anteisopentadecanoyl-CoA + Glycerol 3-phosphate + H+ → 1-anteisopentadecanoyl-sn-glycerol 3-phosphate (12-methyl-tetradecanoyl, anteiso-C15) + CoA | cytoplasm | 2.3.1.15 | Klebsiella_michiganensis_10_5242__.RAST.CDS.4749 or (Klebsiella_michiganensis_10_5242__.RAST.CDS.1136 and Klebsiella_michiganensis_10_5242__.RAST.CDS.3671) | -
ACOAAGPATAI15: anteisopentadecanoyl-1-acylglycerol-3-phosphate O-acyltransferase | 1-anteisopentadecanoyl-sn-glycerol 3-phosphate (12-methyl-tetradecanoyl, anteiso-C15) + fa4coa,Anteiso-C15:0 CoA Anteisopentadecanoyl-CoA → CoA + H+ + 1,2-dianteisopentadecanoyl-sn-glycerol 3-phosphate (12-methyl-tetradecanoyl, anteiso-C15) | cytoplasm | 2.3.1.51 | Klebsiella_michiganensis_10_5242__.RAST.CDS.3643 | -
DASYNAI15: anteisopentadecanoyl-phosphatidate cytidylyltransferase | CTP + H+ + 1,2-dianteisopentadecanoyl-sn-glycerol 3-phosphate (12-methyl-tetradecanoyl, anteiso-C15) → CDP-1,2-dianteisopentadecanoylglycerol (12-methyl-tetradecanoyl, anteiso-C15) + Diphosphate | cytoplasm | 2.7.7.41 | Klebsiella_michiganensis_10_5242__.RAST.CDS.5376 | -
PGSAAI15: anteisopentadecanoyl-CDPdiacylglycerolsn-glycerol-3-phosphate 3-phosphatidyltransferase | CDP-1,2-dianteisopentadecanoylglycerol (12-methyl-tetradecanoyl, anteiso-C15) + Glycerol 3-phosphate → CMP + H+ + Phosphatidylglycerophosphate (12-methyl-tetradecanoyl, anteiso-C15) | cytoplasm | 2.7.8.5 | Klebsiella_michiganensis_10_5242__.RAST.CDS.2418 | -
PGPPAI15: anteisopentadecanoyl-Phosphatidylglycerophosphate phosphohydrolase | H2O + Phosphatidylglycerophosphate (12-methyl-tetradecanoyl, anteiso-C15) → Phosphatidylglycerol (12-methyl-tetradecanoyl, anteiso-C15) + phosphate | cytoplasm | 3.1.3.27 | Klebsiella_michiganensis_10_5242__.RAST.CDS.190 or Klebsiella_michiganensis_10_5242__.RAST.CDS.1289 | -
PSSAAI15: anteisopentadecanoyl-CDPdiacylglycerol-serine O-phosphatidyltransferase | CDP-1,2-dianteisopentadecanoylglycerol (12-methyl-tetradecanoyl, anteiso-C15) + L-serine → CMP + H+ + Phosphatidylserine (12-methyl-tetradecanoyl, anteiso-C15) | cytoplasm | 2.7.8.8 | Klebsiella_michiganensis_10_5242__.RAST.CDS.3069 | -
PSDAI15: anteisopentadecanoyl-phosphatidylserine decarboxylase | H+ + Phosphatidylserine (12-methyl-tetradecanoyl, anteiso-C15) → CO2 + Phosphatidylethanolamine (12-methyl-tetradecanoyl, anteiso-C15) | cytoplasm | 4.1.1.65 | Klebsiella_michiganensis_10_5242__.RAST.CDS.4865 | -
G3PATAI17: anteisoheptadecanoyl-glycerol-3-phosphate O-acyltransferase | fa12coa,Anteiso-C17:0 CoA Anteisoheptadecanoyl-CoA + Glycerol 3-phosphate → 1-anteisoheptadecanoyl-sn-glycerol 3-phosphate (14-methyl-hexadecanoyl, anteiso-C17) + CoA | cytoplasm | 2.3.1.15 | Klebsiella_michiganensis_10_5242__.RAST.CDS.4749 or (Klebsiella_michiganensis_10_5242__.RAST.CDS.3671 and Klebsiella_michiganensis_10_5242__.RAST.CDS.1136) | -